Organism: Arabidopsis thaliana Ler
Source: LerCyc enzyme list, placed on PMN pathways by enzyme name (computationally predicted pathway/genome database)

Reactions in order:
1. thiamine + ATP => H+ + thiamine diphosphate + AMP (EC 2.7.6.2)
   enzyme: thiamine pyrophosphokinase, encoded by GENE-AXX17_AT5G19370, GENE-AXX17_AT1G02080, GENE-AXX17_AT5G19360, GENE-AXX17_AT2G42340

Genes (4): GENE-AXX17_AT5G19370, GENE-AXX17_AT1G02080, GENE-AXX17_AT5G19360, GENE-AXX17_AT2G42340

This is the pathway thiamine salvage III

Identifier: PWY-6898
Synonyms: thiamin salvage III
Pathway class: Thiamine Diphosphate Salvage
Evidence in the reference record: computational
